Organism: Aspergillus avenaceus. Proteins placed by automatic annotation (unreviewed entries).

Sub-pathway: UDP-alpha-D-glucuronate from UDP-alpha-D-glucose
Step 1 of 1: UDP-glucose 6-dehydrogenase (EC 1.1.1.22). Genes: BDV25DRAFT_31506 (A0A5N6U3Z9)
  UDP-alpha-D-glucose + 2 NAD(+) + H2O = UDP-alpha-D-glucuronate + 2 NADH + 3 H(+) [RHEA:23596]

Pathway: UDP-alpha-D-glucuronate biosynthesis (nucleotide-sugar biosynthesis) in Aspergillus avenaceus.
